# Cellular respiration > tricarboxylic acid cycle > succinate dehydrogenase complex > components > component SDH7

Organism: Citrus clementina
Source: MapMan bin assignment (PLAZA 5.0)

Genes assigned to this bin (1):
- LOC18047046 (succinate dehydrogenase subunit 7A, mitochondrial)

Identifier: 2.3.6.1.7
Parent bin: Cellular respiration > tricarboxylic acid cycle > succinate dehydrogenase complex > components
